L-valine biosynthesis in Sinorhizobium mexicanum

Class: Amino-acid biosynthesis. Proteins placed by automatic annotation (unreviewed entries).

Sub-pathway: L-valine from pyruvate
Step 1 of 4: acetolactate synthase (EC 2.2.1.6). Genes: ilvN (FKV68_13895, A0A859QJI9), FKV68_13900 (A0A859QUT3)
  2 pyruvate + H(+) = (2S)-2-acetolactate + CO2 [RHEA:25249]
Step 2 of 4: ketol-acid reductoisomerase (NADP(+)) (EC 1.1.1.86); ketol-acid reductoisomerase [NAD(P)(+)] (EC 1.1.1.383). Genes: ilvC (FKV68_13560, A0A859QUN4)
  (2R)-2,3-dihydroxy-3-methylbutanoate + NADP(+) = (2S)-2-acetolactate + NADPH + H(+) [RHEA:22068]
  (2R,3R)-2,3-dihydroxy-3-methylpentanoate + NADP(+) = (S)-2-ethyl-2-hydroxy-3-oxobutanoate + NADPH + H(+) [RHEA:13493]
Step 3 of 4: dihydroxy-acid dehydratase (EC 4.2.1.9). Genes: ilvD (FKV68_17930, A0A859QRQ8)
  (2R,3R)-2,3-dihydroxy-3-methylpentanoate = (S)-3-methyl-2-oxopentanoate + H2O [RHEA:27694]
  (2R)-2,3-dihydroxy-3-methylbutanoate = 3-methyl-2-oxobutanoate + H2O [RHEA:24809]
Step 4 of 4: branched-chain-amino-acid transaminase (EC 2.6.1.42). Genes: ilvE (FKV68_15070, A0A859QQA6)
  L-isoleucine + 2-oxoglutarate = (S)-3-methyl-2-oxopentanoate + L-glutamate [RHEA:24801]
  L-leucine + 2-oxoglutarate = 4-methyl-2-oxopentanoate + L-glutamate [RHEA:18321]
  L-valine + 2-oxoglutarate = 3-methyl-2-oxobutanoate + L-glutamate [RHEA:24813]
